A KEGG organism pathway
Organism: Geobacillus subterraneus (Prokaryotes > Bacteria > Bacilli > Geobacillus)
Derived from the reference map by orthology, which does not show that the pathway is active here.

## Reaction sequence 1 (genes listed for only part of it)
1. L-Leucine <=> 4-Methyl-2-oxopentanoate. L-Leucine + 2-Oxoglutarate <=> 4-Methyl-2-oxopentanoate + L-Glutamate (R01090, EC 2.6.1.42). Catalysed by branched-chain amino acid aminotransferase: GS3922_02885.
2. 4-Methyl-2-oxopentanoate + Enzyme N6-(lipoyl)lysine => [Dihydrolipoyllysine-residue (2-methylpropanoyl)transferase] S-(3-methylbutanoyl)dihydrolipoyllysine. 4-Methyl-2-oxopentanoate + Thiamin diphosphate <=> 3-Methyl-1-hydroxybutyl-ThPP + CO2 (R07601, EC 1.2.4.4). Catalysed by 2-oxoisovalerate dehydrogenase E1 component subunit alpha: GS3922_04265; 2-oxoisovalerate dehydrogenase E1 component subunit beta: GS3922_04270. Then: 3-Methyl-1-hydroxybutyl-ThPP + Enzyme N6-(lipoyl)lysine <=> [Dihydrolipoyllysine-residue (2-methylpropanoyl)transferase] S-(3-methylbutanoyl)dihydrolipoyllysine + Thiamin diphosphate (R07602, EC 1.2.4.4). Catalysed by 2-oxoisovalerate dehydrogenase E1 component subunit alpha: GS3922_04265; 2-oxoisovalerate dehydrogenase E1 component subunit beta: GS3922_04270.
3. [Dihydrolipoyllysine-residue (2-methylpropanoyl)transferase] S-(3-methylbutanoyl)dihydrolipoyllysine => 3-Methylbutanoyl-CoA + Enzyme N6-(dihydrolipoyl)lysine. 3-Methylbutanoyl-CoA + Enzyme N6-(dihydrolipoyl)lysine <=> CoA + [Dihydrolipoyllysine-residue (2-methylpropanoyl)transferase] S-(3-methylbutanoyl)dihydrolipoyllysine (R04097, EC 2.3.1.168). Catalysed by 2-oxoisovalerate dehydrogenase E2 component (dihydrolipoyl transacylase): GS3922_04275.
4. Enzyme N6-(dihydrolipoyl)lysine => Enzyme N6-(lipoyl)lysine. Enzyme N6-(dihydrolipoyl)lysine + NAD+ <=> Enzyme N6-(lipoyl)lysine + NADH + H+ (R07618, EC 1.8.1.4). Catalysed by dihydrolipoyl dehydrogenase: GS3922_04260, GS3922_11175.
5. From the product of step 3: 3-Methylbutanoyl-CoA => 3-Methylcrotonyl-CoA. 3-Methylbutanoyl-CoA + FAD <=> 3-Methylcrotonyl-CoA + FADH2 (R04095, EC 1.3.8.7). Catalysed by acyl-CoA dehydrogenase: GS3922_02345, GS3922_08315, GS3922_09930, GS3922_11350.
6. 3-Methylcrotonyl-CoA => 3-Methylglutaconyl-CoA. Reaction R04138. No gene is listed for this step.
7. 3-Methylglutaconyl-CoA <=> (S)-3-Hydroxy-3-methylglutaryl-CoA. Reaction R02085. No gene is listed for this step.
8. (S)-3-Hydroxy-3-methylglutaryl-CoA => Acetoacetate. (S)-3-Hydroxy-3-methylglutaryl-CoA <=> Acetyl-CoA + Acetoacetate (R01360, EC 4.1.3.4). Catalysed by hydroxymethylglutaryl-CoA lyase: GS3922_08575.

## Reaction sequence 2
1. Propanoyl-CoA => (S)-Methylmalonyl-CoA. ATP + Propanoyl-CoA + HCO3- <=> ADP + Orthophosphate + (S)-Methylmalonyl-CoA (R01859, EC 6.4.1.3). Catalysed by propionyl-CoA carboxylase beta subunit: GS3922_04350.
2. (S)-Methylmalonyl-CoA <=> (R)-Methylmalonyl-CoA. (R)-Methylmalonyl-CoA <=> (S)-Methylmalonyl-CoA (R02765, EC 5.1.99.1). Catalysed by methylmalonyl-CoA/ethylmalonyl-CoA epimerase: GS3922_04345.
3. (R)-Methylmalonyl-CoA <=> Succinyl-CoA (R00833, EC 5.4.99.2). Catalysed by methylmalonyl-CoA mutase: GS3922_04300, GS3922_04305.

## Further reactions
* L-Leucine <=> 4-Methyl-2-oxopentanoate. L-Leucine + H2O + NAD+ <=> 4-Methyl-2-oxopentanoate + Ammonia + NADH + H+ (R01088, EC 1.4.1.9). Catalysed by leucine dehydrogenase: GS3922_04250.
* 3-Methyl-2-oxobutanoic acid + Thiamin diphosphate => 2-Methyl-1-hydroxypropyl-ThPP. 3-Methyl-2-oxobutanoic acid + Thiamin diphosphate <=> 2-Methyl-1-hydroxypropyl-ThPP + CO2 (R07599, EC 1.2.4.4). Catalysed by 2-oxoisovalerate dehydrogenase E1 component subunit alpha: GS3922_04265; 2-oxoisovalerate dehydrogenase E1 component subunit beta: GS3922_04270.
* 2-Methyl-1-hydroxypropyl-ThPP + Enzyme N6-(lipoyl)lysine <=> [Dihydrolipoyllysine-residue (2-methylpropanoyl)transferase] S-(2-methylpropanoyl)dihydrolipoyllysine + Thiamin diphosphate (R07600, EC 1.2.4.4). Catalysed by 2-oxoisovalerate dehydrogenase E1 component subunit alpha: GS3922_04265; 2-oxoisovalerate dehydrogenase E1 component subunit beta: GS3922_04270.
* (S)-3-Methyl-2-oxopentanoic acid + Thiamin diphosphate => 2-Methyl-1-hydroxybutyl-ThPP. (S)-3-Methyl-2-oxopentanoic acid + Thiamin diphosphate <=> 2-Methyl-1-hydroxybutyl-ThPP + CO2 (R07603, EC 1.2.4.4). Catalysed by 2-oxoisovalerate dehydrogenase E1 component subunit alpha: GS3922_04265; 2-oxoisovalerate dehydrogenase E1 component subunit beta: GS3922_04270.
* Enzyme N6-(lipoyl)lysine + 2-Methyl-1-hydroxybutyl-ThPP => [Dihydrolipoyllysine-residue (2-methylpropanoyl)transferase] S-(2-methylbutanoyl)dihydrolipoyllysine + Thiamin diphosphate. 2-Methyl-1-hydroxybutyl-ThPP + Enzyme N6-(lipoyl)lysine <=> [Dihydrolipoyllysine-residue (2-methylpropanoyl)transferase] S-(2-methylbutanoyl)dihydrolipoyllysine + Thiamin diphosphate (R07604, EC 1.2.4.4). Catalysed by 2-oxoisovalerate dehydrogenase E1 component subunit alpha: GS3922_04265; 2-oxoisovalerate dehydrogenase E1 component subunit beta: GS3922_04270.
* [Dihydrolipoyllysine-residue (2-methylpropanoyl)transferase] S-(2-methylbutanoyl)dihydrolipoyllysine => (S)-2-Methylbutanoyl-CoA + Enzyme N6-(dihydrolipoyl)lysine. (S)-2-Methylbutanoyl-CoA + Enzyme N6-(dihydrolipoyl)lysine <=> CoA + [Dihydrolipoyllysine-residue (2-methylpropanoyl)transferase] S-(2-methylbutanoyl)dihydrolipoyllysine (R03174, EC 2.3.1.168). Catalysed by 2-oxoisovalerate dehydrogenase E2 component (dihydrolipoyl transacylase): GS3922_04275.
* (S)-2-Methylbutanoyl-CoA => 2-Methylbut-2-enoyl-CoA. (S)-2-Methylbutanoyl-CoA + Acceptor <=> 2-Methylbut-2-enoyl-CoA + Reduced acceptor (R03172, EC 1.3.8.1, 1.3.8.7). Catalysed by butyryl-CoA dehydrogenase: GS3922_16305; acyl-CoA dehydrogenase: GS3922_02345, GS3922_08315, GS3922_09930, GS3922_11350.
* 2-Methylacetoacetyl-CoA => Propanoyl-CoA + Acetyl-CoA. Propanoyl-CoA + Acetyl-CoA <=> CoA + 2-Methylacetoacetyl-CoA (R00927, EC 2.3.1.16). Catalysed by acetyl-CoA acyltransferase: GS3922_01160, GS3922_02365, GS3922_09910.
* Acetyl-CoA <=> Acetoacetyl-CoA. 2 Acetyl-CoA <=> CoA + Acetoacetyl-CoA (R00238, EC 2.3.1.16, 2.3.1.9). Catalysed by acetyl-CoA C-acetyltransferase: GS3922_06765, GS3922_08295, GS3922_16290; acetyl-CoA acyltransferase: GS3922_01160, GS3922_02365, GS3922_09910.
* [Dihydrolipoyllysine-residue (2-methylpropanoyl)transferase] S-(2-methylpropanoyl)dihydrolipoyllysine => 2-Methylpropanoyl-CoA + Enzyme N6-(dihydrolipoyl)lysine. 2-Methylpropanoyl-CoA + Enzyme N6-(dihydrolipoyl)lysine <=> CoA + [Dihydrolipoyllysine-residue (2-methylpropanoyl)transferase] S-(2-methylpropanoyl)dihydrolipoyllysine (R02662, EC 2.3.1.168). Catalysed by 2-oxoisovalerate dehydrogenase E2 component (dihydrolipoyl transacylase): GS3922_04275.
* 2-Methylpropanoyl-CoA => 2-Methylprop-2-enoyl-CoA. 2-Methylpropanoyl-CoA + Acceptor <=> 2-Methylprop-2-enoyl-CoA + Reduced acceptor (R02661, EC 1.3.8.1, 1.3.8.7). Catalysed by butyryl-CoA dehydrogenase: GS3922_16305; acyl-CoA dehydrogenase: GS3922_02345, GS3922_08315, GS3922_09930, GS3922_11350.
* (S)-3-Hydroxyisobutyrate <=> (S)-Methylmalonate semialdehyde. (S)-3-Hydroxyisobutyrate + NAD+ <=> (S)-Methylmalonate semialdehyde + NADH + H+ (R05066, EC 1.1.1.31). Catalysed by 3-hydroxyisobutyrate dehydrogenase: GS3922_08905.
* (S)-Methylmalonate semialdehyde => Methylmalonate. (S)-Methylmalonate semialdehyde + NAD+ + H2O <=> Methylmalonate + NADH + H+ (R03869, EC 1.2.1.3). Catalysed by aldehyde dehydrogenase (NAD+): GS3922_14685.
* Acetoacetate <=> Acetoacetyl-CoA. Succinyl-CoA + Acetoacetate <=> Succinate + Acetoacetyl-CoA (R00410, EC 2.8.3.5). Catalysed by 3-oxoacid CoA-transferase subunit A: GS3922_06745; 3-oxoacid CoA-transferase subunit B: GS3922_06750.
* Acetoacetate => Acetoacetyl-CoA. ATP + Acetoacetate + CoA <=> AMP + Diphosphate + Acetoacetyl-CoA (R01357, EC 6.2.1.16). Catalysed by acetoacetyl-CoA synthetase: GS3922_09270.
* L-Valine <=> 3-Methyl-2-oxobutanoic acid. L-Valine + 2-Oxoglutarate <=> 3-Methyl-2-oxobutanoic acid + L-Glutamate (R01214, EC 2.6.1.42). Catalysed by branched-chain amino acid aminotransferase: GS3922_02885.
* L-Valine <=> 3-Methyl-2-oxobutanoic acid. L-Valine + H2O + NAD+ <=> 3-Methyl-2-oxobutanoic acid + Ammonia + NADH + H+ (R01434, EC 1.4.1.9). Catalysed by leucine dehydrogenase: GS3922_04250.
* 2-Methyl-3-oxopropanoate => Propanoyl-CoA. 2-Methyl-3-oxopropanoate + CoA + NAD+ <=> Propanoyl-CoA + CO2 + NADH + H+ (R00922, EC 1.2.1.27). Catalysed by malonate-semialdehyde dehydrogenase (acetylating) / methylmalonate-semialdehyde dehydrogenase: GS3922_06865, GS3922_07125.
* L-Isoleucine => (S)-3-Methyl-2-oxopentanoic acid. L-Isoleucine + H2O + Oxygen <=> (S)-3-Methyl-2-oxopentanoic acid + Ammonia + Hydrogen peroxide (R02197, EC 1.4.3.2). Catalysed by L-amino-acid oxidase: GS3922_14215.
* L-Isoleucine <=> (S)-3-Methyl-2-oxopentanoic acid. L-Isoleucine + 2-Oxoglutarate <=> (S)-3-Methyl-2-oxopentanoic acid + L-Glutamate (R02199, EC 2.6.1.42). Catalysed by branched-chain amino acid aminotransferase: GS3922_02885.

## Compounds on the reference map, across all species
Acetyl-CoA; Thiamin diphosphate; Succinyl-CoA; Propanoyl-CoA; L-Leucine; 3-Methyl-2-oxobutanoic acid; Acetoacetate; L-Valine; 4-Methyl-2-oxopentanoate; Acetoacetyl-CoA; 2-Methyl-3-oxopropanoate; (S)-3-Hydroxy-3-methylglutaryl-CoA; L-Isoleucine; 2-Methylpropanoyl-CoA; (S)-3-Methyl-2-oxopentanoic acid; (S)-Methylmalonyl-CoA; (R)-3-Amino-2-methylpropanoate; (R)-Methylmalonyl-CoA; Methylmalonate; 3-Methylbutanoyl-CoA; 3-Methylcrotonyl-CoA; 3-Methylglutaconyl-CoA; L-3-Aminoisobutanoate; 2-Methylacetoacetyl-CoA; 2-Methylbut-2-enoyl-CoA; 2-Methylprop-2-enoyl-CoA; (2S,3S)-3-Hydroxy-2-methylbutanoyl-CoA; Branched chain fatty acid; 3-Hydroxyisovaleryl-CoA; (S)-3-Hydroxyisobutyryl-CoA; (S)-3-Hydroxyisobutyrate; (S)-Methylmalonate semialdehyde; Enzyme N6-(lipoyl)lysine; Enzyme N6-(dihydrolipoyl)lysine; 3-Methyl-1-hydroxybutyl-ThPP; [Dihydrolipoyllysine-residue (2-methylpropanoyl)transferase] S-(3-methylbutanoyl)dihydrolipoyllysine; 2-Methyl-1-hydroxypropyl-ThPP; [Dihydrolipoyllysine-residue (2-methylpropanoyl)transferase] S-(2-methylpropanoyl)dihydrolipoyllysine; 2-Methyl-1-hydroxybutyl-ThPP; [Dihydrolipoyllysine-residue (2-methylpropanoyl)transferase] S-(2-methylbutanoyl)dihydrolipoyllysine; (S)-2-Methylbutanoyl-CoA; 3-Hydroxyisovalerate

The pathway described above: Valine, leucine and isoleucine degradation - Geobacillus subterraneus
KEGG pathway gsr00280
Class: Metabolism > Amino acid metabolism

## Related pathways
* Citrate cycle (TCA cycle); Pyrimidine metabolism; Valine, leucine and isoleucine biosynthesis; Propanoate metabolism; Terpenoid backbone biosynthesis
